Pathway: Cationic antimicrobial peptide (CAMP) resistance - Mycolicibacterium celeriflavum
KEGG pathway mcee01503
Organism: Mycolicibacterium celeriflavum (Prokaryotes > Bacteria > Actinomycetota > Mycolicibacterium)
Derived from the reference map by orthology, which does not show that the pathway is active here.
Only part of this genome's gene assignments is listed here.
Class: Human Diseases > Drug resistance: antimicrobial

Cationic antimicrobial peptides (CAMPs) play an important role in host defense against microbial infection and are key components of the innate immune response. These are found among all classes of life ranging from prokaryotes to humans. In addition to the natural peptides, thousands of synthetic variants have been produced. CAMPs weaken the integrity of the bacterial inner and outer membranes and subsequently kill bacterial cells. On the other hand, bacteria have developed a number of mechanisms against CAMPs. These resistance mechanisms include decreased affinity to CAMPs by substitution of anionic cell surface constituents with cationic molecules; biosynthesis and crosslinking of cell envelope components; external trapping mechanisms that bind or neutralize the CAMPs by direct secretion of proteins, or the release of CAMPs binding molecules from the host cell surface; membrane efflux pumps; and production of peptidases.

Genes
MCEL_32200: N-acetylmuramoyl-L-alanine amidase [K01448; EC 3.5.1.28]
MCEL_35320: N-acetylmuramoyl-L-alanine amidase [K01448; EC 3.5.1.28]
ppiA (MCEL_32390): peptidyl-prolyl cis-trans isomerase [K03767; EC 5.2.1.8]
htrA (MCEL_45400): serine protease HtrA [K04771; EC 3.4.21.107]
